Organism: Chenopodium quinoa
Source: MapMan bin assignment (PLAZA 5.0)

Genes assigned to this bin (5):
- AUR62004481
- AUR62010838
- AUR62019837
- AUR62023535
- LOC110725154 (mitochondrial inner membrane protein OXA1-like)

MapMan bin: Cellular respiration > oxidative phosphorylation > cytochrome c oxidase complex > accessory assembly components > membrane insertase component COX18/Oxa1
Identifier: 2.4.5.2.6
Parent bin: Cellular respiration > oxidative phosphorylation > cytochrome c oxidase complex > accessory assembly components
